Organism: Virgibacillus halodenitrificans Bac324, genome GCF_003667805.1 (Bacilli); 8 of 12 orthologous groups of one pathway present.

- MenF, Isochorismate synthase (COG1169; EC 5.4.4.2): D9778_RS02990 (WP_071649180.1, 461 aa)
- MenD, 2-succinyl-5-enolpyruvyl-6-hydroxy-3-cyclohexene-1-carboxylate synthase (COG1165; EC 2.2.1.9): D9778_RS02995 (WP_071649179.1, 580 aa)
- MenH, 2-succinyl-6-hydroxy-2,4-cyclohexadiene-1-carboxylate synthase (COG0596; EC 4.2.99.20): D9778_RS03000 (WP_121614853.1, 271 aa), D9778_RS08745 (WP_121615288.1, 274 aa), D9778_RS09790 (WP_121615426.1, 282 aa), D9778_RS09870 (WP_121615439.1, 145 aa), D9778_RS09875 (WP_162985624.1, 289 aa), D9778_RS10395 (WP_240456707.1, 284 aa)
- MenE/FadK, O-succinylbenzoic acid-CoA ligase (COG0318; EC 6.2.1.26): D9778_RS03010 (WP_121614854.1, 487 aa), D9778_RS03355 (WP_019376130.1, 164 aa), D9778_RS05015 (WP_071649027.1, 543 aa), D9778_RS07125 (WP_077357857.1, 568 aa), D9778_RS11250 (WP_121615596.1, 513 aa), D9778_RS11855 (WP_205603316.1, 532 aa), D9778_RS17420 (WP_121616159.1, 539 aa), D9778_RS19240 (WP_121616395.1, 500 aa)
- MenB, 1,4-dihydroxy-2-naphthoyl-CoA synthase (COG0447; EC 4.1.3.36): D9778_RS03005 (WP_019379019.1, 272 aa)
- FadM, 1,4-dihydroxy-2-naphthoyl-CoA hydrolase (COG0824; EC 3.1.2.28): D9778_RS04955 (WP_071649032.1, 140 aa), D9778_RS07070 (WP_019376770.1, 147 aa), D9778_RS17215 (WP_071649779.1, 158 aa)
- MenA, 1,4-dihydroxy-2-naphthoate polyprenyltransferase (COG1575; EC 2.5.1.74): D9778_RS02985 (WP_121614852.1, 308 aa)
- MtnN, Futalosine hydrolase (COG0775; EC 3.2.2.26): D9778_RS06600 (WP_060678378.1, 228 aa), D9778_RS09820 (WP_121615432.1, 223 aa), D9778_RS16505 (WP_121616062.1, 286 aa)
Not found in this genome: MenC (COG1441), MqnA (COG1427), Add (COG1816), MqnD (COG2107)

Pathway or system: Menaquinone biosynthesis.
